Mismatch repair - Flagellimonas rhodophyticola
KEGG pathway frh03430
Organism: Flagellimonas rhodophyticola (Prokaryotes > Bacteria > Bacteroidota > Flagellimonas)
Derived from the reference map by orthology, which does not show that the pathway is active here.
Only part of this genome's gene assignments is listed here.
Class: Genetic Information Processing > Replication and repair

[Genes]
- dnaN (ACOKFG_10340): DNA polymerase III subunit beta [K02338; EC 2.7.7.7]
- mutS (ACOKFG_06720): DNA mismatch repair protein MutS [K03555]
